# Cell cycle organisation > DNA replication > preinitiation > MCM replicative DNA helicase complex > component MCM3

Organism: Setaria viridis
Source: MapMan bin assignment (PLAZA 5.0)

Genes assigned to this bin (1):
- LOC117848716 (DNA replication licensing factor MCM3 homolog 2)

Identifier: 13.2.1.2.2
Parent bin: Cell cycle organisation > DNA replication > preinitiation > MCM replicative DNA helicase complex
